Organism: Natrinema saccharevitans. Proteins placed by automatic annotation (unreviewed entries).

Sub-pathway: UMP from uracil
Step 1 of 1: uracil phosphoribosyltransferase (EC 2.4.2.9). Genes: upp (A6E15_16240, A0A1S8B036)
  UMP + diphosphate = 5-phospho-alpha-D-ribose 1-diphosphate + uracil [RHEA:13017]

Pathway: UMP biosynthesis via salvage pathway (pyrimidine metabolism) in Natrinema saccharevitans.
